Pathway: Citrate cycle (TCA cycle) - Plasmodium cynomolgi
KEGG pathway pcy00020
Organism: Plasmodium cynomolgi (Eukaryotes > Protists > Alveolates > Apicomplexans)
Genes are placed on KEGG's reference pathway by orthology. The organism may not use every step.
Class: Metabolism > Carbohydrate metabolism

The citrate cycle (TCA cycle, Krebs cycle) is an important aerobic pathway for the final steps of the oxidation of carbohydrates and fatty acids. The cycle starts with acetyl-CoA, the activated form of acetate, derived from glycolysis and pyruvate oxidation for carbohydrates and from beta oxidation of fatty acids. The two-carbon acetyl group in acetyl-CoA is transferred to the four-carbon compound of oxaloacetate to form the six-carbon compound of citrate. In a series of reactions two carbons in citrate are oxidized to CO2 and the reaction pathway supplies NADH for use in the oxidative phosphorylation and other metabolic processes. The pathway also supplies important precursor metabolites including 2-oxoglutarate. At the end of the cycle the remaining four-carbon part is transformed back to oxaloacetate. According to the genome sequence data, many organisms seem to lack genes for the full cycle, but contain genes for specific segments.

Citrate cycle, first carbon oxidation, oxaloacetate => 2-oxoglutarate (module M00010, complete in this genome):
1) Oxaloacetate + Acetyl-CoA <=> Citrate. Citrate + CoA <=> Acetyl-CoA + H2O + Oxaloacetate (R00351, EC 2.3.3.1). Catalysed by citrate synthase: PCYB_061680.
2) Citrate <=> Isocitrate. Citrate <=> cis-Aconitate + H2O (R01325, EC 4.2.1.3). Catalysed by aconitate hydratase: PCYB_122150. Then: Isocitrate <=> cis-Aconitate + H2O (R01900, EC 4.2.1.3). Catalysed by aconitate hydratase: PCYB_122150. Alternatively: Citrate <=> Isocitrate (R01324, EC 4.2.1.3). Catalysed by aconitate hydratase: PCYB_122150.
3) Isocitrate => 2-Oxoglutarate. Isocitrate + NADP+ <=> Oxalosuccinate + NADPH + H+ (R01899, EC 1.1.1.42). Catalysed by isocitrate dehydrogenase: PCYB_121800. Then: Oxalosuccinate <=> 2-Oxoglutarate + CO2 (R00268, EC 1.1.1.42). Catalysed by isocitrate dehydrogenase: PCYB_121800. Alternatively: Isocitrate + NADP+ <=> 2-Oxoglutarate + CO2 + NADPH + H+ (R00267, EC 1.1.1.42). Catalysed by isocitrate dehydrogenase: PCYB_121800.

Citrate cycle (TCA cycle, Krebs cycle) (module M00009, partly present):
1) Acetyl-CoA + Oxaloacetate <=> Citrate. Reaction R00351 (PCYB_061680), as in step 1 of module M00010.
2) Citrate <=> Isocitrate. Reaction R01325 (PCYB_122150), as in step 2 of module M00010. Then: Reaction R01900 (PCYB_122150), as in step 2 of module M00010. Alternatively: Reaction R01324 (PCYB_122150), as in step 2 of module M00010.
3) Isocitrate => 2-Oxoglutarate. Reaction R01899 (PCYB_121800), as in step 3 of module M00010. Then: Reaction R00268 (PCYB_121800), as in step 3 of module M00010. Alternatively: Reaction R00267 (PCYB_121800), as in step 3 of module M00010.
4) 2-Oxoglutarate + Enzyme N6-(lipoyl)lysine => [Dihydrolipoyllysine-residue succinyltransferase] S-succinyldihydrolipoyllysine. 2-Oxoglutarate + Thiamin diphosphate <=> 3-Carboxy-1-hydroxypropyl-ThPP + CO2 (R00621, EC 1.2.4.2). Catalysed by 2-oxoglutarate dehydrogenase E1 component: PCYB_052050. Then: 3-Carboxy-1-hydroxypropyl-ThPP + Enzyme N6-(lipoyl)lysine <=> [Dihydrolipoyllysine-residue succinyltransferase] S-succinyldihydrolipoyllysine + Thiamin diphosphate (R03316, EC 1.2.4.2). Catalysed by 2-oxoglutarate dehydrogenase E1 component: PCYB_052050. Alternatively: 2-Oxoglutarate + Enzyme N6-(lipoyl)lysine <=> [Dihydrolipoyllysine-residue succinyltransferase] S-succinyldihydrolipoyllysine + CO2 (R01700, EC 1.2.4.2). Catalysed by 2-oxoglutarate dehydrogenase E1 component: PCYB_052050.
5) [Dihydrolipoyllysine-residue succinyltransferase] S-succinyldihydrolipoyllysine <=> Succinyl-CoA + Enzyme N6-(dihydrolipoyl)lysine. Succinyl-CoA + Enzyme N6-(dihydrolipoyl)lysine <=> CoA + [Dihydrolipoyllysine-residue succinyltransferase] S-succinyldihydrolipoyllysine (R02570, EC 2.3.1.61). Catalysed by 2-oxoglutarate dehydrogenase E2 component (dihydrolipoamide succinyltransferase): PCYB_142990.
6) Enzyme N6-(dihydrolipoyl)lysine <=> Enzyme N6-(lipoyl)lysine. Enzyme N6-(dihydrolipoyl)lysine + NAD+ <=> Enzyme N6-(lipoyl)lysine + NADH + H+ (R07618, EC 1.8.1.4). Catalysed by dihydrolipoyl dehydrogenase: PCYB_052600, PCYB_145780.
7) Succinyl-CoA <=> Succinate. GTP + Succinate + CoA <=> GDP + Orthophosphate + Succinyl-CoA (R00432, EC 6.2.1.4). Catalysed by succinyl-CoA synthetase alpha subunit: PCYB_091540; succinyl-CoA synthetase beta subunit: PCYB_132710. Alternatively: ITP + Succinate + CoA <=> IDP + Orthophosphate + Succinyl-CoA (R00727, EC 6.2.1.4). Catalysed by succinyl-CoA synthetase alpha subunit: PCYB_091540; succinyl-CoA synthetase beta subunit: PCYB_132710.
8) Succinate <=> Fumarate. Quinone + Succinate <=> Hydroquinone + Fumarate (R02164, EC 1.3.5.1). Catalysed by succinate dehydrogenase (ubiquinone) flavoprotein subunit: PCYB_062870; succinate dehydrogenase (ubiquinone) iron-sulfur subunit: PCYB_143960.
9) Fumarate <=> (S)-Malate. (S)-Malate <=> Fumarate + H2O (R01082, EC 4.2.1.2). Catalysed by fumarate hydratase, class I: PCYB_073490.
10) (S)-Malate => Oxaloacetate. (S)-Malate + Quinone <=> Oxaloacetate + Hydroquinone (R00361, EC 1.1.5.4). Catalysed by malate dehydrogenase (quinone): PCYB_114030.

Further reactions:
Pyruvate + Thiamin diphosphate => 2-(alpha-Hydroxyethyl)thiamine diphosphate. Pyruvate + Thiamin diphosphate <=> 2-(alpha-Hydroxyethyl)thiamine diphosphate + CO2 (R00014, EC 1.2.4.1). Catalysed by pyruvate dehydrogenase E1 component subunit alpha: PCYB_093050; pyruvate dehydrogenase E1 component subunit beta: PCYB_126870.
2-(alpha-Hydroxyethyl)thiamine diphosphate + Enzyme N6-(lipoyl)lysine <=> [Dihydrolipoyllysine-residue acetyltransferase] S-acetyldihydrolipoyllysine + Thiamin diphosphate (R03270, EC 1.2.4.1). Catalysed by pyruvate dehydrogenase E1 component subunit alpha: PCYB_093050; pyruvate dehydrogenase E1 component subunit beta: PCYB_126870.
Oxaloacetate => Phosphoenolpyruvate. ATP + Oxaloacetate <=> ADP + Phosphoenolpyruvate + CO2 (R00341, EC 4.1.1.49). Catalysed by phosphoenolpyruvate carboxykinase (ATP): PCYB_122090.

Modules complete in this genome:
Citrate cycle, first carbon oxidation, oxaloacetate => 2-oxoglutarate (M00010)
